A KEGG organism pathway
Organism: Fulvivirga ligni (Prokaryotes > Bacteria > Bacteroidota > Fulvivirga)
Derived from the reference map by orthology, which does not show that the pathway is active here.

[Genes]
LVD16_02210: SUMF1/EgtB/PvdO family nonheme iron enzyme [K13444; EC 1.8.3.7]
LVD16_24370: formylglycine-generating enzyme family protein [K13444; EC 1.8.3.7]
LVD16_24225: TMEM175 family protein [K24915]
LVD16_07990: hypothetical protein [K01201; EC 3.2.1.45]
LVD16_22670: glucosylceramidase [K01201; EC 3.2.1.45]
LVD16_22905: glucosylceramidase [K01201; EC 3.2.1.45]
LVD16_00320: beta-glucuronidase [K01195; EC 3.2.1.31]
LVD16_23810: alpha-L-fucosidase [K01206; EC 3.2.1.51]
LVD16_23815: alpha-L-fucosidase [K01206; EC 3.2.1.51]
LVD16_06585: family 20 glycosylhydrolase [K12373; EC 3.2.1.52]
LVD16_23805: family 20 glycosylhydrolase [K12373; EC 3.2.1.52]
LVD16_26380: hypothetical protein [K01192; EC 3.2.1.25]
LVD16_15015: N(4)-(beta-N-acetylglucosaminyl)-L-asparaginase [K01444; EC 3.5.1.26]

The pathway described above: Lysosome - Fulvivirga ligni
KEGG pathway flw04142
Class: Cellular Processes > Transport and catabolism
